# Nutrient uptake > metal homeostasis > reduction-based strategy uptake

Organism: Zoysia japonica ssp. nagirizaki
Source: MapMan bin assignment (PLAZA 5.0)

Nutrient uptake > metal homeostasis > reduction-based strategy uptake > metal ion-chelate reductase (FRO) (1):
Zjn_sc00058.1.g01680.1.sm.mkhc

Identifier: 25.4.1
Parent bin: Nutrient uptake > metal homeostasis
Child terms with annotated genes: Nutrient uptake > metal homeostasis > reduction-based strategy uptake > metal ion-chelate reductase (FRO) (1)
